Pathway: Riboflavin metabolism - Phenylobacterium montanum
KEGG pathway caul00740
Organism: Phenylobacterium montanum (Prokaryotes > Bacteria > Alphaproteobacteria > Phenylobacterium)
Derived from the reference map by orthology, which does not show that the pathway is active here.
Class: Metabolism > Metabolism of cofactors and vitamins

[Reactions]
  GTP => 2,5-Diamino-6-(5-phospho-D-ribosylamino)pyrimidin-4(3H)-one. GTP + 4 H2O <=> Formate + 2,5-Diamino-6-(5-phospho-D-ribosylamino)pyrimidin-4(3H)-one + 2 Orthophosphate (R00425, EC 3.5.4.25). Catalysed by 3,4-dihydroxy 2-butanone 4-phosphate synthase / GTP cyclohydrolase II: ribB (KCG34_10150).
  D-Ribulose 5-phosphate => L-3,4-Dihydroxybutan-2-one 4-phosphate. D-Ribulose 5-phosphate <=> L-3,4-Dihydroxybutan-2-one 4-phosphate + Formate (R07281, EC 4.1.99.12). Catalysed by 3,4-dihydroxy 2-butanone 4-phosphate synthase / GTP cyclohydrolase II: ribB.
  5-Amino-6-(1-D-ribitylamino)uracil + L-3,4-Dihydroxybutan-2-one 4-phosphate => 6,7-Dimethyl-8-(D-ribityl)lumazine. 5-Amino-6-(1-D-ribitylamino)uracil + L-3,4-Dihydroxybutan-2-one 4-phosphate <=> 6,7-Dimethyl-8-(D-ribityl)lumazine + 2 H2O + Orthophosphate (R04457, EC 2.5.1.78). Catalysed by 6,7-dimethyl-8-ribityllumazine synthase: KCG34_03585.
  Riboflavin => FMN. ATP + Riboflavin <=> ADP + FMN (R00549, EC 2.7.1.26). Catalysed by riboflavin kinase / FMN adenylyltransferase: KCG34_10600, KCG34_21965.
  FMN => FAD. ATP + FMN <=> Diphosphate + FAD (R00161, EC 2.7.7.2). Catalysed by riboflavin kinase / FMN adenylyltransferase: KCG34_10600, KCG34_21965.
  FMN => Riboflavin. FMN + H2O <=> Riboflavin + Orthophosphate (R00548, EC 3.1.3.2). Catalysed by acid phosphatase (class A): KCG34_03175, KCG34_12880.
  Dimethylallyl phosphate + Reduced FMN => Prenylated FMNH2. Dimethylallyl phosphate + Reduced FMN <=> Prenylated FMNH2 + Orthophosphate (R11225, EC 2.5.1.129). Catalysed by flavin prenyltransferase: KCG34_16105.
  FMN => Reduced FMN. Reduced FMN + NADP+ <=> FMN + NADPH + H+ (R05706, EC 1.5.1.38). Catalysed by FMN reductase: KCG34_02150, KCG34_09440.
